Inorganic Ion Transport and Metabolism in Sulfitobacter noctilucae NB 68
Subsystem of EMBL GEMs Sulfitobacter noctilucae NB 68, a genome-scale metabolic model of Sulfitobacter noctilucae NB 68. It holds 37 reactions and 30 genes.
The model file names no subsystems; reactions are grouped by the subsystem or pathway that their identifiers have in BiGG, VMH, KEGG or MetaCyc, so a group may be only a fragment of its pathway.

- Arsenate + 2 Reduced glutathione → Arsenite + Oxidized glutathione + H2O in the cytosol. Arsenate reductase (EC 1.20.4.1), encoded by WP_025050756.1.
- Calcium [cytosol] + Sodium [periplasm] ⇌ Sodium [cytosol] + Calcium [periplasm]. Calcium / sodium antiporter (1:1), encoded by WP_037970388.1.
- H+ [cytosol] + 2 Chloride [periplasm] → 2 Chloride [cytosol] + H+ [periplasm]. Chloride transport out via proton antiport (2:1) (periplasm), no gene assigned.
- 4 Cu+ + 4 H+ + O2 → 4 Cu2+ + 2 H2O in the periplasm. Cuprous Oxidase (Cu+1) (EC 1.16.3), encoded by WP_025051210.1 or WP_025051219.1.
- Cu2+ [periplasm] → Cu2+ [cytosol]. Copper transport in via permease (no H+), encoded by WP_025051149.1.
- ATP [cytosol] + Cu2+ [cytosol] + H2O [cytosol] → ADP [cytosol] + H+ [cytosol] + Phosphate [cytosol] + Cu2+ [periplasm]. Copper (Cu+2) ABC transporter (periplasm) (EC 3.6.3.4), encoded by WP_052862638.1.
- Reduced FMN + Methanesulfonate + O2 → Formaldehyde + FMN + H+ + H2O + Sulfite in the cytosol. FMNH2-dependent monooxygenase (methanesulfonate) (EC 1.14.14.5), no gene assigned.
- ATP [cytosol] + H2O [cytosol] + Fe-enterobactin [periplasm] → ADP [cytosol] + Fe-enterobactin [cytosol] + H+ [cytosol] + Phosphate [cytosol]. Fe-enterobactin transport via ABC system (periplasm) (EC 3.6.3.34), no gene assigned.
- FADH2 + 2 Fe-enterobactin → 2 Enterochelin + FAD + 2 Fe2+ + 2 H+ in the cytosol. Fe-enterobactin reduction (Fe(III)-unloading), no gene assigned.
- Fe2+ [cytosol] + H+ [periplasm] → H+ [cytosol] + Fe2+ [periplasm]. Iron (Fe+2) transport out via proton antiport (periplasm), encoded by WP_025051454.1.
- Fe2+ [periplasm] → Fe2+ [cytosol]. Iron (+2) transport in via permease (no H+), encoded by WP_025051149.1.
- 4 Fe2+ + 4 H+ + O2 → 4 Fe3+ + 2 H2O in the periplasm. Ferroxidase (EC 1.16.3.1), encoded by WP_025051210.1 or WP_025051219.1.
- ATP [cytosol] + H2O [cytosol] + Fe3+ [periplasm] → ADP [cytosol] + Fe3+ [cytosol] + H+ [cytosol] + Phosphate [cytosol]. Iron (III) transport via ABC system (periplasm to cytoplasm) (EC 3.6.3.30), encoded by WP_025050088.1 and WP_025050950.1 and WP_025053276.1.
- Enterochelin [periplasm] + H+ [periplasm] → H+ [cytosol] + Enterochelin [extracellular space]. Enterochelin transport (secretion periplasm), encoded by WP_025052281.1.
- ATP [cytosol] + H2O [cytosol] + Magnesium [periplasm] → ADP [cytosol] + H+ [cytosol] + Magnesium [cytosol] + Phosphate [cytosol]. Magnesium (Mg+2) ABC transporter (ubtake, periplasm) (EC 3.6.3.2), encoded by WP_025051906.1.
- ATP [cytosol] + H2O [cytosol] + Molybdate [periplasm] → ADP [cytosol] + H+ [cytosol] + Molybdate [cytosol] + Phosphate [cytosol]. Molybdate transport via ABC system (periplasm) (EC 3.6.3.29), encoded by WP_025052272.1 and WP_025052273.1 and WP_025052274.1.
- Sodium [cytosol] + H+ [periplasm] → H+ [cytosol] + Sodium [periplasm]. Sodium transport out via proton antiport (cytoplasm to periplasm), encoded by WP_025052345.1 or WP_025053473.1 or WP_025053590.1.
- Ammonium [periplasm] ⇌ Ammonium [cytosol]. Ammonia reversible transport (periplasm), encoded by WP_025052889.1 (can also be spontaneous).
- Nickel [cytosol] + H+ [periplasm] → H+ [cytosol] + Nickel [periplasm]. Nickle (Ni+2) transport out via proton antiport (periplasm), encoded by WP_025051454.1.
- H+ [periplasm] + Nitrite [periplasm] ⇌ H+ [cytosol] + Nitrite [cytosol]. Nitrite transport in via proton symport, reversible (periplasm), encoded by WP_025051881.1.
- O2 [periplasm] ⇌ O2 [cytosol]. O2 transport via diffusion (periplasm), spontaneous (no gene).
- ATP [cytosol] + H2O [cytosol] + Salmochelin-S4-Fe-III [periplasm] → ADP [cytosol] + H+ [cytosol] + Phosphate [cytosol] + Salmochelin-S4-Fe-III [cytosol]. Salmochelin S4 Fe III transport via ABC system periplasm, no gene assigned.
- FADH2 + 2 Salmochelin-S4-Fe-III → FAD + 2 Fe2+ + 2 H+ + 2 Salmochelin-S4 in the cytosol. Salmochelin S4 Fe III reduction Fe III unloading, no gene assigned.
- H+ [periplasm] + Salmochelin-S4 [periplasm] → H+ [cytosol] + Salmochelin-S4 [extracellular space]. Salmochelin S4 transport secretion periplasm, no gene assigned.
- ATP [cytosol] + H2O [cytosol] + Sulfate [periplasm] → ADP [cytosol] + H+ [cytosol] + Phosphate [cytosol] + Sulfate [cytosol]. Sulfate transport via ABC system (periplasm) (EC 3.6.3.25), encoded by WP_025052272.1 and WP_025052273.1 and WP_025052274.1.
- Cadmium [cytosol] + H+ [periplasm] → H+ [cytosol] + Cadmium [periplasm]. Cadmium (Cd+2) transport out via proton antiport (periplasm), encoded by WP_025051454.1.
- Cadmium [periplasm] → Cadmium [cytosol]. Cadmium (+2) transport in via permease (no H+), encoded by WP_025051149.1.
- Co2+ [cytosol] + H+ [periplasm] → H+ [cytosol] + Co2+ [periplasm]. Cobalt (Co+2) transport out via proton antiport (periplasm), encoded by WP_025051454.1.
- Co2+ [periplasm] → Co2+ [cytosol]. Cobalt transport in via permease (no H+), encoded by WP_025051149.1.
- H+ [periplasm] + Potassium [periplasm] → H+ [cytosol] + Potassium [cytosol]. Potassium transport in via proton symport (periplasm), encoded by WP_025052899.1 or (WP_025052899.1 and WP_025053434.1).
- Potassium [cytosol] + H+ [periplasm] → H+ [cytosol] + Potassium [periplasm]. Potassium transport out via proton antiport (periplasm), encoded by WP_025052401.1 or WP_025053473.1 or WP_025053590.1.
- Mn2+ [cytosol] + H+ [periplasm] → H+ [cytosol] + Mn2+ [periplasm]. Manganese (Mn+2) transport out via proton antiport (periplasm), encoded by WP_025051454.1.
- Mn2+ [periplasm] → Mn2+ [cytosol]. Manganese transport in via permease (no H+), encoded by WP_025051149.1.
- ATP [cytosol] + H2O [cytosol] + Mn2+ [periplasm] → ADP [cytosol] + H+ [cytosol] + Mn2+ [cytosol] + Phosphate [cytosol]. Manganese Mn2 transport via ABC system periplasm (EC 3.6.3.35), encoded by WP_025053681.1 and WP_025053682.1 and WP_025053683.1 and WP_025053684.1.
- Zinc [cytosol] + H+ [periplasm] → H+ [cytosol] + Zinc [periplasm]. Zinc (Zn+2) transport out via proton antiport (periplasm), encoded by WP_025051454.1.
- Zinc [periplasm] → Zinc [cytosol]. Zinc transport in via permease (no H+), encoded by WP_025051149.1.
- ATP [cytosol] + H2O [cytosol] + Zinc [periplasm] → ADP [cytosol] + H+ [cytosol] + Phosphate [cytosol] + Zinc [cytosol]. Zinc (Zn+2) transport via ABC system (periplasm) (EC 3.6.3.5), encoded by WP_025050324.1 and WP_025050325.1 and WP_025050327.1.

Genes: WP_025050756.1, WP_037970388.1, WP_025051454.1, WP_025051149.1, WP_025051210.1, WP_025051219.1, WP_052862638.1, WP_025050088.1, WP_025050950.1, WP_025053276.1, WP_025052281.1, WP_025052899.1, WP_025053434.1, WP_025052401.1, WP_025053473.1, WP_025053590.1, WP_025051906.1, WP_025053681.1, WP_025053682.1, WP_025053683.1, WP_025053684.1, WP_025052272.1, WP_025052273.1, WP_025052274.1, WP_025052345.1, WP_025052889.1, WP_025051881.1, WP_025050324.1, WP_025050325.1, WP_025050327.1